Organism: Anaerostipes rhamnosivorans. Proteins placed by automatic annotation (unreviewed entries).

Member: glycine hydroxymethyltransferase (EC 2.1.2.1). Genes: glyA (AR1Y2_1964, A0A4P8ICN3)
  (6R)-5,10-methylene-5,6,7,8-tetrahydrofolate + glycine + H2O = (6S)-5,6,7,8-tetrahydrofolate + L-serine [RHEA:15481]
Member: methylenetetrahydrofolate reductase (NADH) (EC 1.5.1.54); methylenetetrahydrofolate reductase [NAD(P)H] (EC 1.5.1.20). Genes: AR1Y2_0482 (A0A4P8I968)
  (6S)-5-methyl-5,6,7,8-tetrahydrofolate + NAD(+) = (6R)-5,10-methylene-5,6,7,8-tetrahydrofolate + NADH + H(+) [RHEA:19821]
Member: formate--tetrahydrofolate ligase (EC 6.3.4.3). Genes: fhs (AR1Y2_1277, A0A4P8IDB6)
  (6S)-5,6,7,8-tetrahydrofolate + formate + ATP = (6R)-10-formyltetrahydrofolate + ADP + phosphate [RHEA:20221]
Member: methenyltetrahydrofolate cyclohydrolase (EC 3.5.4.9); methylenetetrahydrofolate dehydrogenase (NADP(+)) (EC 1.5.1.5). Genes: folD (AR1Y2_1278, A0A4P8IAR3)
  (6R)-5,10-methenyltetrahydrofolate + H2O = (6R)-10-formyltetrahydrofolate + H(+) [RHEA:23700]
  (6R)-5,10-methylene-5,6,7,8-tetrahydrofolate + NADP(+) = (6R)-5,10-methenyltetrahydrofolate + NADPH [RHEA:22812]

Pathway: tetrahydrofolate interconversion (one-carbon metabolism) in Anaerostipes rhamnosivorans.
